Glutamate metabolism in Actinomyces europaeus UMB0652 ERR1203664 17957 1 76 1
Subsystem of AGORA2 Actinomyces europaeus UMB0652 ERR1203664 17957 1 76 1, a genome-scale metabolic model of Actinomyces europaeus UMB0652 ERR1203664 17957 1 76 1, version 2.01. It holds 5 reactions and 4 genes.

1. glutaminase, EC 1.4.1.13, 1.4.7.1, 3.5.1.2, 3.5.1.38, 4.3.3.6, 6.3.4.2, 6.3.5.2, 6.3.5.4, 6.3.5.5
   L-glutamine + Water -> L-glutamate + Ammonium  (cytosol)
   Genes: CJ185_RS02475

2. glutamate dehydrogenase (NADP), EC 1.4.1.4
   L-glutamate + Water + Nicotinamide adenine dinucleotide phosphate <-> 2-Oxoglutarate + proton + Nicotinamide adenine dinucleotide phosphate - reduced + Ammonium  (cytosol)
   Genes: CJ185_RS04775

3. glutamate racemase, EC 5.1.1.3
   D-Glutamate <-> L-glutamate  (cytosol)
   Genes: CJ185_RS06945

4. 1-pyrroline-5-carboxylate dehydrogenase, EC 1.5.1.12
   1-Pyrroline-5-carboxylate + 2 Water + Nicotinamide adenine dinucleotide -> L-glutamate + proton + Nicotinamide adenine dinucleotide - reduced  (cytosol)
   Genes: CJ185_RS04855

5. 1-pyrroline-5-carboxylate dehydrogenase, EC 1.5.1.12
   L-Glutamate 5-semialdehyde + Water + Nicotinamide adenine dinucleotide -> L-glutamate + 2 proton + Nicotinamide adenine dinucleotide - reduced  (cytosol)
   Genes: CJ185_RS04855